Organism: Glycomyces albidus. Proteins placed by automatic annotation (unreviewed entries).

Sub-pathway: ppGpp from GTP
Step 1 of 2: GTP diphosphokinase (EC 2.7.6.5). Genes: GFD30_04355 (A0A6L5G5B5)
  GTP + ATP = guanosine 3'-diphosphate 5'-triphosphate + AMP [RHEA:22088]

Pathway: ppGpp biosynthesis (purine metabolism) in Glycomyces albidus.
